Organism: Utricularia gibba
Source: MapMan bin assignment (PLAZA 5.0)

Genes assigned to this bin (1):
- unitig_46.g18384

MapMan bin: Vesicle trafficking > Golgi-ER retrograde trafficking > vesicle tethering > DSL1 tethering complex > component MAG2
Identifier: 22.2.3.2.1
Parent bin: Vesicle trafficking > Golgi-ER retrograde trafficking > vesicle tethering > DSL1 tethering complex
